# Taurine and hypotaurine metabolism - Methylomonas montana
KEGG pathway mmot00430
Organism: Methylomonas montana (Prokaryotes > Bacteria > other Gammaproteobacteria > Methylomonas)
The steps and any description are KEGG's general ones. This genome's genes are matched to them by orthology.
Class: Metabolism > Metabolism of other amino acids

Phosphate acetyltransferase-acetate kinase pathway, acetyl-CoA => acetate (module M00579, complete in this genome):
1. Acetyl-CoA <=> Acetyl phosphate. Acetyl-CoA + Orthophosphate <=> CoA + Acetyl phosphate (R00230, EC 2.3.1.8). Catalysed by phosphate acetyltransferase: pta (QZJ86_05335).
2. Acetyl phosphate <=> Acetate. ATP + Acetate <=> ADP + Acetyl phosphate (R00315, EC 2.7.2.1). Catalysed by acetate kinase: QZJ86_05325.

Further reactions:
L-Alanine <=> Pyruvate. L-Alanine + NAD+ + H2O <=> Pyruvate + Ammonia + NADH + H+ (R00396, EC 1.4.1.1). Catalysed by alanine dehydrogenase: ald (QZJ86_12705).

Modules complete in this genome:
Phosphate acetyltransferase-acetate kinase pathway, acetyl-CoA => acetate (M00579)
